One subsystem of 1354300.3 (emmamglass/ProbioticsAndWomensHealth), a genome-scale metabolic model of Peptoniphilus mikwangii: 7 reactions and 7 genes.
The model file names no subsystems; reactions are grouped by the subsystem or pathway that their identifiers have in BiGG, VMH, KEGG or MetaCyc, so a group may be only a fragment of its pathway.
Gene identifiers with a prefix, such as mfv:Mfer_0264, appear to be sequence matches in KEGG and can belong to other species.

- CO2 + 3 H+ + Reducedferredoxin <-> CO + H2O + Oxidizedferredoxin in the cytosol. carbon-monoxide,water:ferredoxin oxidoreductase (EC 1.2.7.4), encoded by mfv:Mfer_0264.
- Formylmethanofuran + H2O <-> Methanofuran + Formate in the cytosol. rxn07849 (EC 1.2.99.5), encoded by dfl:DFE_0264.
- NADP + Formate -> NADPH + CO2 in the cytosol. Formate dehydrogenase (NADP+) (EC 1.17.1.10, 1.2.1.43), encoded by psel:GM415_12865.
- Glycerone-phosphate + Glyceraldehyde3-phosphate <-> D-fructose-1,6-bisphosphate in the cytosol. Fructose-Bisphosphate Aldolase, Putative (EC 4.1.2.13), encoded by faa:HMPREF0389_00042.
- H2O + D-fructose-1,6-bisphosphate <-> Phosphate + D-fructose-6-phosphate in the cytosol. Fructose-1,6-Bisphosphatase, Putative / D-Fructose-1,6-Bisphosphate 1-Phosphohydrolase, Putative / Fbpase, Putative (EC 3.1.3.11), encoded by ped:ING2D1G_0620.
- ATP + D-fructose-6-phosphate <-> ADP + H+ + D-fructose-1,6-bisphosphate in the cytosol. Phosphofructokinase (EC 2.7.1.11), encoded by ped:ING2D1G_0559.
- 7,8-didemethyl-8-hydroxy-5-deazariboflavin + lactyl-(2)-diphospho-(5')-guanosine -> 10-[(2S,3S,4R)-5-{[(1S)-1-carboxylatoethyl phosphonato]oxy}-2,3,4-trihydroxypentyl]-8-hydroxy- 2,4-dioxo-2H,3H,4H,10H-pyrimido[4,5-b]quinolin-3-ide + H+ + GMP in the cytosol. (2S)-Lactyl-2-Diphospho-5'-Guanosine:7,8-Didemethyl-8-Hydroxy-5-Deazariboflavin Lactylphosphotransferase (EC 2.7.8.28), encoded by mka:MK1489.

Genes: mfv:Mfer_0264, dfl:DFE_0264, faa:HMPREF0389_00042, ped:ING2D1G_0620, ped:ING2D1G_0559, mka:MK1489, psel:GM415_12865

Subsystem: Methane metabolism